MapMan bin: Amino acid metabolism > biosynthesis > aspartate family > asparagine > glutamine-dependent asparagine synthetase
Species: Zea mays
Database: MapMan bin assignment (PLAZA 5.0)
Identifier: 4.1.2.1.1
Parent bin: Amino acid metabolism > biosynthesis > aspartate family > asparagine

Genes assigned to this bin (8):
LOC100192349 LOC100192350 LOC100192351 LOC103637177 LOC103649216 LOC542435 Zm00001eb036060 Zm00001eb349970
